A KEGG organism pathway
Organism: Rhodobiaceae bacterium SMS8 (Prokaryotes > Bacteria > Alphaproteobacteria > unclassified Rhodobiaceae)
Genes are placed on KEGG's reference pathway by orthology. The organism may not use every step.
Only part of this genome's gene assignments is listed here.

## Reaction sequence 1 (genes listed for only part of it)
(1) GTP => 2,5-Diamino-6-(5-phospho-D-ribosylamino)pyrimidin-4(3H)-one. GTP + 4 H2O <=> Formate + 2,5-Diamino-6-(5-phospho-D-ribosylamino)pyrimidin-4(3H)-one + 2 Orthophosphate (R00425, EC 3.5.4.25). Catalysed by 3,4-dihydroxy 2-butanone 4-phosphate synthase / GTP cyclohydrolase II: ribBA (RHODOSMS8_01224).
(2) 2,5-Diamino-6-(5-phospho-D-ribosylamino)pyrimidin-4(3H)-one => 5-Amino-6-(5'-phosphoribosylamino)uracil. 2,5-Diamino-6-(5-phospho-D-ribosylamino)pyrimidin-4(3H)-one + H2O <=> 5-Amino-6-(5'-phosphoribosylamino)uracil + Ammonia (R03459, EC 3.5.4.26). Catalysed by diaminohydroxyphosphoribosylaminopyrimidine deaminase / 5-amino-6-(5-phosphoribosylamino)uracil reductase: ribD (RHODOSMS8_01226).
(3) 5-Amino-6-(5'-phosphoribosylamino)uracil => 5-Amino-6-(5'-phospho-D-ribitylamino)uracil. 5-Amino-6-(5'-phospho-D-ribitylamino)uracil + NADP+ <=> 5-Amino-6-(5'-phosphoribosylamino)uracil + NADPH + H+ (R03458, EC 1.1.1.193). Catalysed by diaminohydroxyphosphoribosylaminopyrimidine deaminase / 5-amino-6-(5-phosphoribosylamino)uracil reductase: ribD.
(4) 5-Amino-6-(5'-phospho-D-ribitylamino)uracil => 5-Amino-6-(1-D-ribitylamino)uracil. Reaction R07280.
(5) New starting compound: D-Ribulose 5-phosphate => L-3,4-Dihydroxybutan-2-one 4-phosphate. D-Ribulose 5-phosphate <=> L-3,4-Dihydroxybutan-2-one 4-phosphate + Formate (R07281, EC 4.1.99.12). Catalysed by 3,4-dihydroxy 2-butanone 4-phosphate synthase / GTP cyclohydrolase II: ribBA.
(6) 5-Amino-6-(1-D-ribitylamino)uracil + L-3,4-Dihydroxybutan-2-one 4-phosphate => 6,7-Dimethyl-8-(D-ribityl)lumazine. 5-Amino-6-(1-D-ribitylamino)uracil + L-3,4-Dihydroxybutan-2-one 4-phosphate <=> 6,7-Dimethyl-8-(D-ribityl)lumazine + 2 H2O + Orthophosphate (R04457, EC 2.5.1.78). Catalysed by 6,7-dimethyl-8-ribityllumazine synthase: ribH1 (RHODOSMS8_01223).
(7) 6,7-Dimethyl-8-(D-ribityl)lumazine => Riboflavin. 2 6,7-Dimethyl-8-(D-ribityl)lumazine <=> Riboflavin + 5-Amino-6-(1-D-ribitylamino)uracil (R00066, EC 2.5.1.9). Catalysed by riboflavin synthase: ribE (RHODOSMS8_01225).
(8) Riboflavin => FMN. ATP + Riboflavin <=> ADP + FMN (R00549, EC 2.7.1.26). Catalysed by riboflavin kinase / FMN adenylyltransferase: ribF (RHODOSMS8_00158).
(9) FMN => FAD. ATP + FMN <=> Diphosphate + FAD (R00161, EC 2.7.7.2). Catalysed by riboflavin kinase / FMN adenylyltransferase: ribF.

## Further reactions
  Dimethylallyl diphosphate => Dimethylallyl phosphate. Dimethylallyl diphosphate + H2O <=> Dimethylallyl phosphate + Orthophosphate (R12896, EC 3.6.1.-). Catalysed by ADP-ribose diphosphatase: nudF (RHODOSMS8_01127).

The pathway described above: Riboflavin metabolism - Rhodobiaceae bacterium SMS8
KEGG pathway rbs00740
Class: Metabolism > Metabolism of cofactors and vitamins
